Organism: Companilactobacillus alimentarius DSM 20249. Proteins placed by automatic annotation (unreviewed entries).

Sub-pathway: 5-phospho-alpha-D-ribose 1-diphosphate from D-ribose 5-phosphate (route I)
Step 1 of 1: ribose-phosphate diphosphokinase (EC 2.7.6.1). Genes: prs (LA20249_06315, A0A2K9HQG6)
  D-ribose 5-phosphate + ATP = 5-phospho-alpha-D-ribose 1-diphosphate + AMP + H(+) [RHEA:15609]

Pathway: 5-phospho-alpha-D-ribose 1-diphosphate biosynthesis (metabolic intermediate biosynthesis) in Companilactobacillus alimentarius DSM 20249.
